EMBL GEMs Mycobacterium aurum NCTC 10437: Sulfur metabolism
Organism: Mycobacterium aurum NCTC 10437
5 reactions and 4 genes.
The model file names no subsystems; reactions are grouped by the subsystem or pathway that their identifiers have in BiGG, VMH, KEGG or MetaCyc, so a group may be only a fragment of its pathway.

reaction | equation | compartment | EC | gene rule | PMID
FDMOtau: FMNH2 dependent monooxygenase | Reduced FMN + O2 + Taurine => Aminoacetaldehyde + FMN + H+ + H2O + Sulfite | cytosol | - | WP_048634968.1 | -
ALDD31: Aminoacetaldehyde oxidation | Aminoacetaldehyde + H2O + Nicotinamide adenine dinucleotide => Glycine + 2 H+ + Nicotinamide adenine dinucleotide - reduced | cytosol | - | WP_048630113.1 | -
MSHAMID | H2O + Bimane conjugated mycothiol (mtb) => 1D-myo-inositol 2-deoxy-D-glucopyranoside + Acetyl-cystine-bimane | cytosol | - | WP_048635225.1 | -
MSHS: Mycothiol synthase | Acetyl-CoA + Cys-1D-myo-inositol 2-deoxy-D-glucopyranoside => Coenzyme A + Mycothiol (reduced) | cytosol | - | WP_048633572.1 | -
MSULR: Metanesulfonate reductase  NADPH2 | 3 H2O + 3 Nicotinamide adenine dinucleotide phosphate + Methanethiol <=> 4 H+ + Methanesulfonate + 3 Nicotinamide adenine dinucleotide phosphate - reduced | cytosol | 1.8.2.2 | - | -